Organism: Pinus taeda

Inferred computationally, by protein orthology, from the curated rice pathway; names of forms and residue numbers follow that pathway's proteins.

Steps (the source gives no order; links and order are inferred where one step's product is used by another):

Reaction 1: conversion of active PHYA into inactive PHYA
PITA_000048678-RA (active) => PITA_000048678-RA (inactive)
Compartment: cytosol
Leads to: step 3, step 2

Reaction 2: conversion of inactive PHYA into active PHYA
PITA_000048678-RA (inactive) => PITA_000048678-RA (active)
Compartment: cytosol
Leads to: step 3, step 1

Reaction 3: translocation of PHYA from cytosol to nucleoplasm
PITA_000048678-RA [cytosol] => PITA_000048678-RA [nucleoplasm]

Reaction 4: conversion of active PHYB into inactive PHYB
Homologues of PrB (active) => Homologues of PrB (inactive)
Compartment: cytosol
Activators (+): Far-red light
Where:
  Homologues of PrB = any of PITA_000008046-RA, PITA_000008475-RA, PITA_000038430-RA
  Far-red light = photon
Leads to: step 6, step 5

Reaction 5: conversion of inactive PHYB into active PHYB
Homologues of PrB (inactive) => Homologues of PrB (active)
Compartment: cytosol
Activators (+): Red light
Negative regulators: Homologues of ELF3
Where:
  Red light = photon
  Homologues of ELF3 = any of PITA_000042115-RA, PITA_000087334-RA, PITA_000004436-RA
Leads to: step 6, step 4

Reaction 6: translocation of PHYB from cytosol to nucleoplasm
Homologues of PrB [cytosol] => Homologues of PfrB [nucleoplasm]
Where:
  Homologues of PfrB = any of PITA_000008046-RA, PITA_000008475-RA, PITA_000038430-RA

Reaction 7: Expression of PRR1/TOC1
Outputs: PITA_000029102-RA
Compartment: nucleoplasm
Activators (+): PITA_000065570-RA
Leads to: step 10

Reaction 8: Formation of FKF1:GI complex under blue light
PITA_000067428-RA + PITA_000065570-RA => FKF1:GI
Compartment: nucleoplasm
Catalyst: PITA_000067428-RA, blue light photoreceptor activity
Where:
  FKF1:GI = complex of PITA_000067428-RA, PITA_000065570-RA
Leads to: step 10

Reaction 9: Stabilization of ZTL
PITA_000067428-RA + PITA_000065570-RA => FKF1:GI
Compartment: nucleoplasm
Catalyst: PITA_000067428-RA, blue light photoreceptor activity
Leads to: step 10

Reaction 10: ubiquitin mediated degradation of TOC1
Inputs: PITA_000029102-RA
Compartment: nucleoplasm
Negative regulators: FKF1:GI

Reaction 11: Expression of ELF3
Outputs: Homologues of ELF3
Compartment: nucleoplasm

Reaction 12: Expression of PRR37/73
Outputs: 2 PITA_000008946-RA
Compartment: nucleoplasm

Reaction 13: ubiquitin mediated degradation of GI protein
Inputs: PITA_000065570-RA
Compartment: nucleoplasm
Negative regulators: COP1:ELF3
Where:
  COP1:ELF3 = complex of Ghost homologue of COP1, Homologues of ELF3

Members (11): PITA_000004436-RA, PITA_000008046-RA, PITA_000008475-RA, PITA_000008946-RA, PITA_000029102-RA, PITA_000038430-RA, PITA_000042115-RA, PITA_000048678-RA, PITA_000065570-RA, PITA_000067428-RA, PITA_000087334-RA

These steps make up the pathway: Circadian rhythm
Plant Reactome R-PTA-8933811; GO: circadian rhythm (GO:0007623)